Glycerophospholipid metabolism in Streptomyces yokosukanensis

Class: Membrane lipid metabolism. Proteins placed by automatic annotation (unreviewed entries).

Member: glycerol-3-phosphate dehydrogenase [NAD(P)(+)] (EC 1.1.1.94); glycerol-3-phosphate dehydrogenase (NAD(+)) (EC 1.1.1.8). Genes: gpsA (AQI95_29935, A0A101NYB8)
  sn-glycerol 3-phosphate + NAD(+) = dihydroxyacetone phosphate + NADH + H(+) [RHEA:11092]
  sn-glycerol 3-phosphate + NADP(+) = dihydroxyacetone phosphate + NADPH + H(+) [RHEA:11096]
